L-histidine degradation into L-glutamate in Desulfotignum phosphitoxidans DSM 13687

Class: Amino-acid degradation. Proteins placed by automatic annotation (unreviewed entries).

Sub-pathway: N-formimidoyl-L-glutamate from L-histidine
Step 1 of 3: histidine ammonia-lyase (EC 4.3.1.3). Genes: hutH1 (Dpo_4c00220, S0FXK9)
  L-histidine = trans-urocanate + NH4(+) [RHEA:21232]
Step 2 of 3: urocanate hydratase (EC 4.2.1.49). Genes: hutU (Dpo_11c00380, S0G2E5), hutU (Dpo_4c00240, S0G4V8)
  4-imidazolone-5-propanoate = trans-urocanate + H2O [RHEA:13101]
Step 3 of 3: imidazolonepropionase (EC 3.5.2.7). Genes: hutI (Dpo_11c00370, S0FT70), hutI (Dpo_4c00250, S0FWN3)
  4-imidazolone-5-propanoate + H2O = N-formimidoyl-L-glutamate [RHEA:23660]

Not placed at a step:
Other members. Genes: ftcD (Dpo_11c00360, S0FXJ9), ftcD (Dpo_4c02940, S0G5H8)
